A KEGG organism pathway
Organism: Runella rosea (Prokaryotes > Bacteria > Bacteroidota > Runella)
Derived from the reference map by orthology, which does not show that the pathway is active here.

[Reactions]
  Acetyl-CoA <=> Acetoacetyl-CoA. 2 Acetyl-CoA <=> CoA + Acetoacetyl-CoA (R00238, EC 2.3.1.9). Catalysed by acetyl-CoA C-acetyltransferase: DR864_17090, DR864_26115.
  (S)-3-Hydroxy-3-methylglutaryl-CoA => Acetoacetate + Acetyl-CoA. (S)-3-Hydroxy-3-methylglutaryl-CoA <=> Acetyl-CoA + Acetoacetate (R01360, EC 4.1.3.4). Catalysed by hydroxymethylglutaryl-CoA lyase: DR864_00520.
  Succinate semialdehyde => Succinate. Succinate semialdehyde + NAD+ + H2O <=> Succinate + NADH + H+ (R00713, EC 1.2.1.16). Catalysed by succinate-semialdehyde dehydrogenase / glutarate-semialdehyde dehydrogenase: DR864_05035.
  Succinate semialdehyde => Succinate. Succinate semialdehyde + NADP+ + H2O <=> Succinate + NADPH + H+ (R00714, EC 1.2.1.16, 1.2.1.79). Catalysed by succinate-semialdehyde dehydrogenase / glutarate-semialdehyde dehydrogenase: DR864_05035.
  Acetoacetate <=> Acetoacetyl-CoA. Succinyl-CoA + Acetoacetate <=> Succinate + Acetoacetyl-CoA (R00410, EC 2.8.3.5). Catalysed by 3-oxoacid CoA-transferase: DR864_04980.
  Acetoacetate => Acetoacetyl-CoA. ATP + Acetoacetate + CoA <=> AMP + Diphosphate + Acetoacetyl-CoA (R01357, EC 6.2.1.16). Catalysed by acetoacetyl-CoA synthetase: DR864_00620.
  Succinate <=> Fumarate. Quinone + Succinate <=> Hydroquinone + Fumarate (R02164, EC 1.3.5.1). Catalysed by succinate dehydrogenase flavoprotein subunit: DR864_04505; succinate dehydrogenase iron-sulfur subunit: DR864_04510; succinate dehydrogenase cytochrome b subunit: DR864_04500.
  Pyruvate => (S)-2-Acetolactate. (S)-2-Acetolactate + CO2 <=> 2 Pyruvate (R00226, EC 2.2.1.6). Catalysed by acetolactate synthase I/II/III large subunit: ilvB (DR864_21690); acetolactate synthase I/III small subunit: ilvN (DR864_21695).
  Pyruvate => Acetyl-CoA. 2 Reduced ferredoxin + Acetyl-CoA + CO2 + 2 H+ <=> 2 Oxidized ferredoxin + Pyruvate + CoA (R01196, EC 1.2.7.11). Catalysed by 2-oxoglutarate/2-oxoacid ferredoxin oxidoreductase subunit alpha: DR864_05540; 2-oxoglutarate/2-oxoacid ferredoxin oxidoreductase subunit beta: DR864_05535.
  Crotonoyl-CoA <=> (S)-3-Hydroxybutanoyl-CoA. (S)-3-Hydroxybutanoyl-CoA <=> Crotonoyl-CoA + H2O (R03026, EC 4.2.1.17). Catalysed by 3-hydroxyacyl-CoA dehydrogenase / enoyl-CoA hydratase / 3-hydroxybutyryl-CoA epimerase: DR864_26120.
  (S)-3-Hydroxybutanoyl-CoA <=> Acetoacetyl-CoA. (S)-3-Hydroxybutanoyl-CoA + NAD+ <=> Acetoacetyl-CoA + NADH + H+ (R01975, EC 1.1.1.35). Catalysed by 3-hydroxyacyl-CoA dehydrogenase / enoyl-CoA hydratase / 3-hydroxybutyryl-CoA epimerase: DR864_26120; 3-hydroxyacyl-CoA dehydrogenase: DR864_17575.
  (S)-3-Hydroxybutanoyl-CoA <=> Acetoacetyl-CoA. (S)-3-Hydroxybutanoyl-CoA + NADP+ <=> Acetoacetyl-CoA + NADPH + H+ (R01976, EC 1.1.1.157). Catalysed by 3-hydroxybutyryl-CoA dehydrogenase: DR864_06360, DR864_18405.
  (S)-3-Hydroxybutanoyl-CoA <=> (R)-3-Hydroxybutanoyl-CoA (R03276, EC 5.1.2.3). Catalysed by 3-hydroxyacyl-CoA dehydrogenase / enoyl-CoA hydratase / 3-hydroxybutyryl-CoA epimerase: DR864_26120.
  Vinylacetyl-CoA <=> Crotonoyl-CoA (R03031, EC 5.3.3.3). Catalysed by 4-hydroxybutyryl-CoA dehydratase / vinylacetyl-CoA-Delta-isomerase: DR864_15875.
  4-Hydroxybutyryl-CoA <=> Crotonoyl-CoA. 4-Hydroxybutyryl-CoA <=> Crotonoyl-CoA + H2O (R10782, EC 4.2.1.120). Catalysed by 4-hydroxybutyryl-CoA dehydratase / vinylacetyl-CoA-Delta-isomerase: DR864_15875.

Name of this pathway: Butanoate metabolism - Runella rosea
KEGG pathway run00650
Class: Metabolism > Carbohydrate metabolism
